Pathway: Ascorbate and aldarate metabolism - Achromobacter seleniivolatilans
KEGG pathway asel00053
Organism: Achromobacter seleniivolatilans (Prokaryotes > Bacteria > Betaproteobacteria > Achromobacter)
Derived from the reference map by orthology, which does not show that the pathway is active here.
Class: Metabolism > Carbohydrate metabolism

Reactions:
- UDP-glucose => UDP-glucuronate. UDP-glucose + H2O + 2 NAD+ <=> UDP-glucuronate + 2 NADH + 2 H+ (R00286, EC 1.1.1.22). Catalysed by UDPglucose 6-dehydrogenase: RAS12_20575.
- L-Gulonate <=> L-Gulono-1,4-lactone. L-Gulono-1,4-lactone + H2O <=> L-Gulonate (R02933, EC 3.1.1.17). Catalysed by gluconolactonase: RAS12_07865.
- D-Glucuronolactone <=> D-Glucarate. D-Glucuronolactone + NAD+ + 2 H2O <=> D-Glucarate + NADH + H+ (R02957, EC 1.2.1.3). Catalysed by aldehyde dehydrogenase (NAD+): RAS12_10165, RAS12_25985.
- 5-Dehydro-4-deoxy-D-glucarate <=> 2,5-Dioxopentanoate. 5-Dehydro-4-deoxy-D-glucarate <=> 2,5-Dioxopentanoate + H2O + CO2 (R02279, EC 4.2.1.41). Catalysed by 5-dehydro-4-deoxyglucarate dehydratase: kdgD (RAS12_07875), kdgD (RAS12_07920).
- 2,5-Dioxopentanoate <=> 2-Oxoglutarate. 2,5-Dioxopentanoate + NADP+ + H2O <=> 2-Oxoglutarate + NADPH + H+ (R00264, EC 1.2.1.26, 1.2.1.3). Catalysed by aldehyde dehydrogenase (NAD+): RAS12_10165, RAS12_25985; 2,5-dioxopentanoate dehydrogenase: RAS12_07880.
- 5-Dehydro-4-deoxy-D-glucarate <=> 2-Hydroxy-3-oxopropanoate + Pyruvate. 5-Dehydro-4-deoxy-D-glucarate <=> Pyruvate + 2-Hydroxy-3-oxopropanoate (R02754, EC 4.1.2.20). Catalysed by 2-dehydro-3-deoxyglucarate aldolase: garL (RAS12_02670).
- 2-Hydroxy-3-oxopropanoate + Pyruvate <=> 2-Dehydro-3-deoxy-D-glucarate (R03277, EC 4.1.2.20). Catalysed by 2-dehydro-3-deoxyglucarate aldolase: garL.
- D-Galacturonate => D-Galactaro-1,5-lactone. D-Galacturonate + NAD+ <=> D-Galactaro-1,5-lactone + NADH + H+ (R10841, EC 1.1.1.203). Catalysed by uronate dehydrogenase: RAS12_26475.
- D-Galactarate <=> 5-Dehydro-4-deoxy-D-glucarate. D-Galactarate <=> 5-Dehydro-4-deoxy-D-glucarate + H2O (R05608, EC 4.2.1.42). Catalysed by galactarate dehydratase: garD (RAS12_07870); L-talarate/galactarate dehydratase: RAS12_03600.
- 3-Dehydro-L-gulonate => 3-Dehydro-L-gulonate 6-phosphate. 3-Dehydro-L-gulonate + ATP <=> 3-Dehydro-L-gulonate 6-phosphate + ADP (R07127, EC 2.7.1.53). Catalysed by L-xylulokinase: RAS12_04495.
